Lagging strand synthesis

Organism: Aegilops tauschii
Source: Plant Reactome R-ATA-9675885

Inferred computationally, by protein orthology, from the curated rice pathway; names of forms and residue numbers follow that pathway's proteins.

Part of: DNA strand Elongation

Steps in order:

Step 1: Formation of Okazaki fragments
Processive complex -> Processive complex:Okazaki fragment
Location: nucleoplasm
Enzyme or catalyst: DNA polymerase delta tetramer, DNA-directed DNA polymerase activity (EC 2.7.7.7)
Where:
  Processive complex = complex of DNA polymerase delta tetramer, RNA primer:DNA primer:origin duplex:PCNA homotrimer
  DNA polymerase delta tetramer = complex of LOC109735117, LOC109741484, LOC109737038, AET5Gv20712500
  RNA primer:DNA primer:origin duplex:PCNA homotrimer = complex of RNA primer:origin duplex:DNA primer, PCNA homotrimer
  RNA primer:origin duplex:DNA primer = complex of DNA primer, RNA primer:origin duplex:DNA polymerase alpha:primase complex
  RNA primer:origin duplex:DNA polymerase alpha:primase complex = complex of RNA primer, origin of replication, DNA polymerase alpha:primase
  DNA polymerase alpha:primase = complex of LOC109753884, LOC109775161, AET2Gv20641300, Ghost homologue of POLA4
  PCNA homotrimer = complex of 3 AET2Gv20820300
  Processive complex:Okazaki fragment = complex of Processive complex, Okazaki fragment
Follows, from another pathway: Formation of Processive complex (in Leading strand synthesis)
Next: step 2

Step 2: Formation of Flap intermediate
Processive complex:Okazaki fragment -> Processive complex:Okazaki fragment:Flap
Location: nucleoplasm
Where:
  Processive complex:Okazaki fragment:Flap = complex of Processive complex:Okazaki fragment, Flap
Next: step 3

Step 3: Binding of RPA to the Flap
RPA-C + Processive complex:Okazaki fragment:Flap -> Processive complex:Okazaki fragment:Flap:RPA heterotrimer
Location: nucleoplasm
Where:
  RPA-C = complex of Ghost homologue of RPA3, Homologues of RPA1C, AET7Gv21047100
  Homologues of RPA1C = any of LOC109733072, AET1Gv20067600
  Processive complex:Okazaki fragment:Flap:RPA heterotrimer = complex of Processive complex:Okazaki fragment:Flap, RPA-C

Genes (11): AET1Gv20067600, AET2Gv20641300, AET2Gv20820300, AET5Gv20712500, AET7Gv21047100, LOC109733072, LOC109735117, LOC109737038, LOC109741484, LOC109753884, LOC109775161